Pathway: Two-component system - Bradyrhizobium diazoefficiens USDA 110
KEGG pathway bja02020
Organism: Bradyrhizobium diazoefficiens USDA 110 (Prokaryotes > Bacteria > Alphaproteobacteria > Bradyrhizobium)
Genes are placed on KEGG's reference pathway by orthology. The organism may not use every step.
Class: Environmental Information Processing > Signal transduction

[Interactions and regulation (reference wiring, genes placed by orthology)]
Orthophosphate is linked to phoR (relation type not given).
phoR activates phoB by phosphorylation.
Potassium cation is linked to blr7462 [envZ] (relation type not given).
blr7462 [envZ] activates blr7461 [ompR] by phosphorylation.
Potassium cation activates bll6776 [kdpD].
bll6776 [kdpD] activates bll6775 [kdpE] by phosphorylation.
bll6775 [kdpE] induces expression of kdpA, kdpB and kdpC.
glnD activates glnB.
glnB activates ntrB.
ntrB activates ntrC by phosphorylation.
ntrC induces expression of glnA group (glnA, glnII, bll1069 [glnA], blr2084 [glnA]).
Nitrogen is linked to ntrB and ntrY (relation type not given).
ntrY activates ntrX by phosphorylation.
ntrX induces expression of nifA.
Succinate/(S)-Malate/L-Aspartate is linked to blr3730 [dctB] (relation type not given).
blr3730 [dctB] activates blr3731 [dctD] by phosphorylation.
blr3731 [dctD] induces expression of dctA.
Hydrogen is linked to the complex of hupU + hupV (relation type not given).
The complex of hupU + hupV activates bll6924 [hupT].
bll6924 [hupT] inhibits bll6925 [hupR] by phosphorylation.
bll6925 [hupR] induces expression of hupS, hupL and hupC.
blr8145 [chvG] activates blr8144 [chvI] by phosphorylation.
The complex of cheA/bll0393 [cheA] + mcpK group (mcpK, blr2933 [aer], blr2548 [mcp], blr2547 [mcp], bll7062 [mcp], bll7295 [mcp], blr0923 [mcp], bll1532 [mcp], blr2931 [mcp], bll4327 [mcp], blr7173 [mcp], bll1533 [mcp], blr2347 [mcp], blr2932 [mcp], bll2993 [mcp], bll5309 [mcp]) + cheW/cheWII activates cheY/bll7479 [cheY]/bll0388 [cheY] and cheB by phosphorylation.
cheB inhibits mcpK group by demethylation.
cheR1/cheR activates mcpK group by methylation.
blr3071 [divJ] activates bll5123 [pleD] and bll5124 [divK] by phosphorylation.
bll5124 [divK] activates bll3140 [pleC]/bll3738 [pleC].
bll5124 [divK] indirectly inhibits bll5808 [cckA].
bll5808 [cckA] activates blr2191 [chpT] by phosphorylation.
blr2191 [chpT] inhibits bll7728 [cpdR] by phosphorylation.
blr2191 [chpT] activates bll2200 [ctrA] by phosphorylation.
bll3140 [pleC]/bll3738 [pleC] activates bll5123 [pleD] by phosphorylation.
bll5123 [pleD] is linked to 3',5'-Cyclic diGMP (relation type not given).
Oxygen is linked to fixL (relation type not given).
fixL activates fixJ by phosphorylation.
fixJ induces expression of nifA and fixK2/bll3466 [fixK].
bll2340 [rpfG] acts indirectly on rpoN1/rpoN2.
regS/blr0154 [regB] activates regR/blr0155 [regA] by phosphorylation.
regR/blr0155 [regA] induces expression of cycA group (cycA, cyc1, cy2, cycM, blr6637 [CYC], bll5485 [CYC]), nifA, blr2485 [UQCRFS1], blr2486 [fbcH], fixN, fixO, fixQ, fixP, bll0283 [cydA]/blr3728 [cydA] and bll0282 [cydB]/blr3729 [cydB].

[Genes]
phoR (blr1090): phosphate regulon, two-component sensor histidine kinase [K07636; EC 2.7.13.3]
phoB (blr1096): phosphate regulon, two-component response regulator [K07657]
blr0534: ORF_ID:blr0534; putative alkaline phosphatase [K01113; EC 3.1.3.1]
pstS (blr1091): ABC transporter phosphate-binding protein [K02040]
bll7999: ORF_ID:bll7999; unknown protein [K02040]
blr7462: two-component hybrid sensor and regulator [K07638; EC 2.7.13.3]
blr7461: two-component response regulator [K07659]
degP (blr5235): serine protease [K04771; EC 3.4.21.107]
blr3130: serine protease DO-like precursor [K04771; EC 3.4.21.107]
dop (blr2591): serine protease DO-like protease [K04771; EC 3.4.21.107]
bll6506: serine protease DO-like precursor [K04771; EC 3.4.21.107]
blr7620: two-component hybrid sensor and regulator [K07641; EC 2.7.13.3]
blr4456: ORF_ID:blr4456; putative efflux system protein [K07799]
blr0276: ORF_ID:blr0276; hypothetical protein [K07799]
bll3903: ORF_ID:bll3903; putative multidrug resistance protein [K07799]
blr4457: AcrB/AcrD/AcrF family protein [K07788]
blr4458: ORF_ID:blr4458; hypothetical protein [K07789]
blr4932: ORF_ID:blr4932; putative cation efflux system protein [K07798]
blr4933: ORF_ID:blr4933; probable cation efflux system protein [K07787]
fla (bll6866): flagellin [K02406]
flaA (blr3695): ORF_ID:blr3695; probable Flagellin [K02406]
fla (bll6865): flagellin [K02406]
bll5845: ORF_ID:bll5845; hypothetical protein [K02406]
bll5844: ORF_ID:bll5844; hypothetical protein [K02406]
bll5846: ORF_ID:bll5846; hypothetical protein [K02406]
bll5843: ORF_ID:bll5843; hypothetical protein [K02406]
motA (bll6882): chemotaxis protein [K02556]
pomA (blr3800): ORF_ID:blr3800; probable chemotaxis protein [K02556]
bll6776: two-component hybrid sensor and regulator [K07646; EC 2.7.13.3]
bll6775: two-component response regulator [K07667]
kdpA (bll6779): potassium-transporting ATPase A chain [K01546]
kdpB (bll6778): potassium-transporting ATPase B chain [K01547; EC 7.2.2.6]
kdpC (bll6777): potassium-transporting ATPase C chain [K01548]
blr2386: two-component response regulator [K07772]
bll0952: ORF_ID:bll0952; hypothetical protein [K07793]
bll6514: ORF_ID:bll6514; hypothetical protein [K07793]
blr4373: ORF_ID:blr4373; hypothetical protein [K07793]
blr3163: ORF_ID:blr3163; hypothetical protein [K07793]
bll6032: ORF_ID:bll6032; hypothetical protein [K07793]
bll0953: ORF_ID:bll0953; hypothetical protein [K07794]
blr3162: ORF_ID:blr3162; hypothetical protein [K07794]
bll6033: ORF_ID:bll6033; hypothetical protein [K07794]
bll3050: ORF_ID:bll3050; hypothetical protein [K07794]
blr3453: ORF_ID:blr3453; hypothetical protein [K07794]
bll6515: ORF_ID:bll6515; unknown protein [K07794]
blr3161: ORF_ID:blr3161; hypothetical protein [K07795]
bll6034: ORF_ID:bll6034; hypothetical protein [K07795]
blr7061: ORF_ID:blr7061; hypothetical protein [K07795]
bll3051: ORF_ID:bll3051; hypothetical protein [K07795]
blr4371: ORF_ID:blr4371; hypothetical protein [K07795]
bll6513: ORF_ID:bll6513; hypothetical protein [K07795]
cox15 (bll4968): cytochrome oxidase assembly factor [K02259; EC 1.17.99.9]
dnaA (bll0830): chromosomal replication initiator protein [K02313]
blr8145: two-component hybrid sensor and regulator [K14980; EC 2.7.13.3]
blr8144: two-component response regulator [K14981]
bll5098: ORF_ID:bll5098; putative dipeptidase [K08641; EC 3.4.13.22]
blr6797: ORF_ID:blr6797; putative Citrate lyase [K01644; EC 4.1.3.34]
citE (bll0499): citrate lyase beta subunit [K01644; EC 4.1.3.34]
blr6296: ORF_ID:blr6296; probable GDP-mannose 6-dehydrogenase (EC 1.1.1.132) [K00066; EC 1.1.1.132]
bll6184: two-component sensor histidine kinase [K07675; EC 2.7.13.3]
blr5688: two-component response regulator [K07689]
blr5281: two-component response regulator [K07689]
blr5292: ORF_ID:blr5292; unknown protein [K01467; EC 3.5.2.6]
blr2247: ORF_ID:blr2247; probable fatty acid desaturase (EC 1.14.99.-) [K10255; EC 1.14.19.23, 1.14.19.45]
pilA2 (bsr1550): pilus assembly protein [K02651]
ctpA (bsl1442): pilus assembly protein pilin subunit [K02651]
ctpA (bsl7141): components of type IV pilus pilin subunit [K02651]
pilA (bsl6587): components of type IV pilus pilin subunit [K02651]
bsl3118: ORF_ID:bsl3118; probable PilA2 pilus assembly protein [K02651]
bsl4812: ORF_ID:bsl4812; probable fimbriae associated protein [K02651]
ctpC (bll1440): pilus assembly protein [K02279]
blr3492: ORF_ID:blr3492; putative pilus assembly protein [K02279]
ctpC (bll0667): CtpC protein [K02279]
ctpD (bll1439): pilus assembly protein [K02280]
rhcC2 (bll1842): RhcC2 protein [K02280]
blr3500: ORF_ID:blr3500; hypothetical protein [K02280]
bll0666: ORF_ID:bll0666; hypothetical protein [K02280]
ctpF (bll1437): pilus assembly protein [K02282]
blr3493: ORF_ID:blr3493; unknown protein [K02282]
ctpF (bll0664): CtpF protein [K02282]
ctpG (bll1436): pilus assembly protein [K02283; EC 7.4.2.8]
blr3494: component of type IV pilus [K02283; EC 7.4.2.8]
blr3495: ORF_ID:blr3495; unknown protein [K12510]
ctpH (bll1435): pilus assembly protein [K12510]
ctpI (bll1434): pilus assemble protein [K12511]
blr3496: ORF_ID:blr3496; hypothetical protein [K12511]
glnD (bll0916): bifunctional uridylyltransferase/uridylyl-removing enzyme [K00990; EC 2.7.7.59]
glnB (blr4948): nitrogen regulatory protein PII [K04751]
ntrB (blr4487): two-component sensor histidine kinase [K07708; EC 2.7.13.3]
ntrC (blr4488): two-component response regulator [K07712]
glnA (blr4949): glutamine synthetase I [K01915; EC 6.3.1.2]
glnII (blr4169): glutamine synthetase II [K01915; EC 6.3.1.2]
glnA (blr4835): glutamine synthetase I [K01915; EC 6.3.1.2]
bll1069: ORF_ID:bll1069; probable glutamine synthetase (EC 6.3.1.2) [K01915; EC 6.3.1.2]
blr2084: ORF_ID:blr2084; putative glutamine synthetase [K01915; EC 6.3.1.2]
ntrY (blr4489): two-component sensor histidine kinase [K13598; EC 2.7.13.3]
ntrX (blr4490): two-component response regulator [K13599]
nifA (blr2037): nif-specific regulatory protein [K02584]
pcaI (bll3462): 3-oxoadipate CoA-transferase subunit A [K01034; EC 2.8.3.8, 2.8.3.9]
pcaJ (bll3461): 3-oxoadipate CoA-transferase subunit B [K01035; EC 2.8.3.8, 2.8.3.9]
bll7819: acetyl-CoA acetyltransferase [K00626; EC 2.3.1.9]
atoB (bll0226): acetyl-CoA acetyltransferase [K00626; EC 2.3.1.9]
bll7400: acetyl-CoA acetyltransferase [K00626; EC 2.3.1.9]
bll3949: acetyl-CoA C-acetyltransferase [K00626; EC 2.3.1.9]
phbA (blr3724): acetyl-CoA acetyltransferase [K00626; EC 2.3.1.9]
blr2427: ORF_ID:blr2427; probable 3-ketoacyl-CoA thiolase (EC 2.3.1.16) [K00626; EC 2.3.1.9]
bll2936: ORF_ID:bll2936; hypothetical protein [K00626; EC 2.3.1.9]
bll5335: ORF_ID:bll5335; putative thiolase [K00626; EC 2.3.1.9]
bll6176: acyl-CoA thiolase [K00626; EC 2.3.1.9]
blr7806: ORF_ID:blr7806; putative beta-ketoadipyl CoA thiolase (EC 2.3.1.-) [K00626; EC 2.3.1.9]
blr1159: acyl-CoA thiolase [K00626; EC 2.3.1.9]
blr3924: acetyl CoA synthase [K00626; EC 2.3.1.9]
blr3730: two-component hybrid sensor and regulator [K10125; EC 2.7.13.3]
blr3731: two-component response regulator [K10126]
dctA (blr6145): C4-dicarboxylate transport protein [K11103]
dctA (blr3723): C4-dicarboxylate transport protein [K11103]
dctA (bll1718): C4-dicarboxylate transport protein [K11103]
dctA (blr7187): C4-dicarboxylate transport protein [K11103]
dctA (blr4298): C4-dicarboxylate transport protein [K11103]
dctA (blr3840): C4-dicarboxylate transport protein [K11103]
rpoN1 (blr1883): RNA polymerase sigma-54 subunit [K03092]
rpoN2 (blr0723): RNA polymerase sigma-54 subunit [K03092]
hupU (bll6944): HupU protein [K23548; EC 1.12.99.6]
hupV (bll6943): HupV protein [K23549; EC 1.12.99.6]
bll6924: two-component hybrid sensor and regulator [K19661; EC 2.7.13.3]
bll6925: two-component response regulator [K19641]
hupS (blr1720): ORF_ID:blr1720; uptake hydrogenase small subunit precursor homolog [K06282; EC 1.12.99.6]
hupS (bll6942): uptake hydrogenase precursor [K06282; EC 1.12.99.6]
hupL (blr1721): ORF_ID:blr1721; uptake hydrogenase large subunit homolog [K06281; EC 1.12.99.6]
hupL (bll6941): uptake hydrogenase large subunit [K06281; EC 1.12.99.6]
hupC (bll6940): HupC protein [K03620]
hupC (blr6947): ORF_ID:blr6947; probable Ni/Fe-hydrogenase B-type cytochrome subunit [K03620]
cheR1 (bll0390): protein-glutamate O-methyltransferase [K00575; EC 2.1.1.80]
cheR (blr2196): protein-glutamate O-methyltransferase [K00575; EC 2.1.1.80]
cheR (blr2348): protein-glutamate O-methyltransferase [K00575; EC 2.1.1.80]
mcpK (blr2345): ORF_ID:blr2345; probable methyl-accepting chemotaxis protein [K03406]
blr2548: ORF_ID:blr2548; putative chemotaxis protein [K03406]
blr2547: ORF_ID:blr2547; putative methyl accepting chemotaxis protein [K03406]
bll7062: ORF_ID:bll7062; putative methyl accepting chemotaxis protein [K03406]
bll7295: ORF_ID:bll7295; hypothetical protein [K03406]
blr0923: ORF_ID:blr0923; probable chemotaxis protein [K03406]
mcpK (bll0383): ORF_ID:bll0383; probable methyl-accepting chemotaxis protein [K03406]
bll1532: ORF_ID:bll1532; putative chemotaxis protein [K03406]
blr2931: ORF_ID:blr2931; putative methyl-accepting chemotaxis protein [K03406]
bll4327: ORF_ID:bll4327; putative methyl-accepting chemotaxis protein [K03406]
blr7173: ORF_ID:blr7173; putative methyl accepting chemotaxis protein [K03406]
bll1533: ORF_ID:bll1533; putative methyl accepting chemotaxis protein [K03406]
blr2347: ORF_ID:blr2347; putative sensory transducer protein [K03406]
blr2932: ORF_ID:blr2932; hypothetical protein [K03406]
bll2993: ORF_ID:bll2993; putative methyl accepting chemotaxis protein [K03406]
bll5309: ORF_ID:bll5309; putative methyl-accepting chemotaxis protein [K03406]
blr2933: ORF_ID:blr2933; probable aerotaxis receptor [K03776]
cheW (bll0392): transducer coupling protein [K03408]
cheW (blr2193): ORF_ID:blr2193; probable purine-binding chemotaxis protein [K03408]
cheWII (blr2344): ORF_ID:blr2344; probable chemotaxis protein [K03408]
cheW (blr2346): ORF_ID:blr2346; probable chemotaxis protein [K03408]
bll0393: two-component hybrid sensor and regulator [K03407; EC 2.7.13.3]
cheA (blr2192): chemotaxis two-component hybrid sensor and regulator [K03407; EC 2.7.13.3]
cheA (blr2343): chemotaxis two-component sensor histidine kinase [K03407; EC 2.7.13.3]
cheY (blr2342): chemotaxis two-component response regulator [K03413]
cheY (blr2194): chemotaxis two-component response regulator [K03413]
bll7479: two-component response regulator [K03413]
bll0388: two-component response regulator [K03413]
cheB (blr2349): chemotaxis two-component response regulator [K03412; EC 3.1.1.61, 3.5.1.44]
cheB (blr2195): chemotaxis two-component response regulator [K03412; EC 3.1.1.61, 3.5.1.44]
bll3140: two-component sensor histidine kinase [K07716; EC 2.7.13.3]
bll3738: two-component sensor histidine kinase [K07716; EC 2.7.13.3]
bll5123: two-component response regulator [K02488; EC 2.7.7.65]
blr3071: two-component sensor histidine kinase [K11357; EC 2.7.13.3]
bll5124: two-component response regulator [K11443]
bll5808: two-component hybrid sensor and regulator [K13587; EC 2.7.13.3]
blr2191: ORF_ID:blr2191; hypothetical protein [K13588]
bll2200: two-component response regulator [K13584]
bll7728: two-component response regulator [K13589]
bll6434: C4-dicarboxylate-binding protein [K11688]
blr2749: ORF_ID:blr2749; probable C4-dicarboxylate-binding protein [K11688]
blr2750: ORF_ID:blr2750; hypothetical protein [K11690, K21393]
fixL (bll2760): two-component oxygen-sensor histidine kinase [K14986; EC 2.7.13.3]
fixJ (bll2759): two-component response regulator [K14987]
bll3466: transcriptional regulatory protein [K15861]
fixK2 (bll2757): transcriptional regulatory protein [K15861]
bll7597: amino acid ABC transporter ATP-binding protein [K10004; EC 7.4.2.1]
blr3099: ABC transporter ATP-binding protein [K10004; EC 7.4.2.1]
bll7598: amino acid ABC transporter permease protein [K10002]
blr3098: ABC transporter permease protein [K10002]
bll7599: amino acid ABC transporter permease protein [K10003]
blr3097: ABC transporter permease protein [K10003]
bll7600: ABC transporter amino-acid-binding protein [K10001]
blr3096: ABC transporter substrate-binding protein [K10001]
bll4384: ORF_ID:bll4384; probable substrate-binding protein [K10001]
blr3849: ORF_ID:blr3849; probable substrate-binding protein [K10001]
bll2340: two-component response regulator [K13815]
bll0357: transcriptional regulatory protein [K10914]
bll6060: ORF_ID:bll6060; putative catabolite gene activator [K10914]
bll4798: ORF_ID:bll4798; putative glutaminase [K01425; EC 3.5.1.2]
bll3935: ORF_ID:bll3935; putative glutaminase [K01425; EC 3.5.1.2]
regS (bll0905): two-component sensor histidine kinase [K15011; EC 2.7.13.3]
blr0154: two-component sensor histidine kinase [K15011; EC 2.7.13.3]
regR (bll0904): two-component response regulator [K15012]
blr0155: two-component response regulator [K15012]
blr2485: rieske iron-sulfur protein [K00411; EC 7.1.1.8]
blr2486: cytochrome b/c1 precursor [K00410]
cycA (blr7544): cytochrome c550 [K08738]
blr6637: ORF_ID:blr6637; putative cytochrome C [K08738]
cyc1 (blr7488): ORF_ID:blr7488; probable cytochrome C [K08738]
cy2 (bll2388): cytochrome c2 [K08738]
cycM (blr1423): cytochrome c [K08738]
bll5485: ORF_ID:bll5485; unknown protein [K08738]
fixN (blr2763): cytochrome-c oxidase [K00404; EC 7.1.1.9]
fixO (blr2764): cytochrome-c oxidase [K00405]
fixQ (bsr2765): cbb3 oxidase subunit IV [K00407]
fixP (blr2766): cbb3 oxidase subunit III [K00406]
bll0283: ORF_ID:bll0283; putative quinol oxidase subunit I transmembrane protein [K00425; EC 7.1.1.7]
blr3728: cytochrome D ubiquinol oxidase subunit [K00425; EC 7.1.1.7]
bll0282: ORF_ID:bll0282; putative quinol oxidase subunit II transmembrane protein [K00426; EC 7.1.1.7]
blr3729: ORF_ID:blr3729; putative quinol oxidase subunit II transmembrane protein [K00426; EC 7.1.1.7]
blr4473: ORF_ID:blr4473; hypothetical protein [K12340]
tolC (bll3035): ORF_ID:bll3035; putative outer membrane secretion protein [K12340]
blr6311: ORF_ID:blr6311; putative exopolysaccharide production protein [K01991]
blr0835: ORF_ID:blr0835; probable polysaccharide export protein [K01991]
bll2379: ORF_ID:bll2379; putative polysaccharide export protein [K01991]
bll4972: ORF_ID:bll4972; probable succinoglycan transport protein [K16692; EC 2.7.10.3]
blr5991: ORF_ID:blr5991; hypothetical protein [K01791; EC 5.1.3.14]
blr1994: ORF_ID:blr1994; probable pectinesterase [K01051; EC 3.1.1.11]
blr3367: ORF_ID:blr3367; probable cellulase [K01179; EC 3.2.1.4]
